AMP biosynthesis via salvage pathway in Pseudonocardia endophytica

Class: Purine metabolism. Proteins placed by automatic annotation (unreviewed entries).

Sub-pathway: AMP from ADP
Step 1 of 1: adenylate kinase (EC 2.7.4.3). Genes: adk (EV378_4305, A0A4V2PHD9)
  AMP + ATP = 2 ADP [RHEA:12973]

Sub-pathway: AMP from adenine
Step 1 of 1: adenine phosphoribosyltransferase (EC 2.4.2.7). Genes: apt (EV378_6705, A0A4R1HK17)
  AMP + diphosphate = 5-phospho-alpha-D-ribose 1-diphosphate + adenine [RHEA:16609]
